Cell cycle organisation > cytokinesis > phragmoplast disassembly > NACK-PQR signalling pathway > MAPK-kinase (NQK/ANQ)
Oryza alta, MapMan bin assignment (PLAZA 5.0)

Identifier: 13.4.4.1.3
Parent bin: Cell cycle organisation > cytokinesis > phragmoplast disassembly > NACK-PQR signalling pathway

Genes assigned to this bin (4):
GWHGAZTO055381 GWHGAZTO002972 GWHGAZTO085814 GWHGAZTO036923
